L-valine degradation in Novosphingobium lindaniclasticum LE124

Class: Amino-acid degradation. Proteins placed by automatic annotation (unreviewed entries).

Member: 3-hydroxyisobutyrate dehydrogenase (EC 1.1.1.31). Genes: L284_16175 (T0HGB5)
  3-hydroxy-2-methylpropanoate + NAD(+) = 2-methyl-3-oxopropanoate + NADH + H(+) [RHEA:17681]
